MapMan bin: Cell wall organisation > cutin and suberin > cuticular lipid formation > alkane-forming pathway > CER1-CER3 alkane-forming complex > aldehyde-generating component CER3
Species: Eragrostis curvula
Database: MapMan bin assignment (PLAZA 5.0)
Identifier: 21.9.1.7.1.2
Parent bin: Cell wall organisation > cutin and suberin > cuticular lipid formation > alkane-forming pathway > CER1-CER3 alkane-forming complex

Genes assigned to this bin (8):
EJB05_24587, EJB05_41770, EJB05_43080, EJB05_43081, EJB05_43098, EJB05_43099, EJB05_48867, EJB05_52108
